Regulon: OPUNC01G33450 targets
Species: Oryza punctata
Database: PlantRegMap
Method: promoter scan with the factor's binding motif, no further support

Genes with the motif in their promoter (261):
OPUNC07G05600, OPUNC03G24770, OPUNC02G31730, OPUNC02G09900, OPUNC07G06020, OPUNC04G22530, OPUNC09G08590, OPUNC04G22640, OPUNC10G06650, OPUNC08G10220, OPUNC03G33270, OPUNC05G01410, OPUNC07G10310, OPUNC04G01160, OPUNC03G37930, EPlOPUG00000002613, OPUNC01G19160, OPUNC05G25350, OPUNC10G14360, OPUNC05G21340, EPlOPUG00000002432, OPUNC03G17330, EPlOPUG00000000063, OPUNC10G01160, OPUNC02G27070,
OPUNC02G00990, EPlOPUG00000004163, EPlOPUG00000003169, OPUNC12G13460, OPUNC03G03770, OPUNC01G32360, OPUNC10G13840, OPUNC03G11700, OPUNC01G34770, OPUNC05G18650, OPUNC03G27550, OPUNC05G05820, OPUNC06G03910, OPUNC12G11080, OPUNC05G23910, OPUNC02G29870, OPUNC02G02160, OPUNC05G25530, OPUNC03G28020, OPUNC05G01370, OPUNC05G25340, OPUNC08G04620, EPlOPUG00000004334, EPlOPUG00000002265, OPUNC02G16060,
OPUNC01G41840, OPUNC07G07190, OPUNC06G22210, OPUNC03G01750, OPUNC12G10260, OPUNC06G07290, OPUNC10G02130, OPUNC12G04810, EPlOPUG00000003381, OPUNC03G01710, OPUNC02G13230, OPUNC11G12210, OPUNC07G12940, OPUNC08G06390, OPUNC08G11270, OPUNC05G23430, OPUNC11G02190, OPUNC06G09920, EPlOPUG00000000191, OPUNC01G12930, OPUNC01G25780, OPUNC03G16740, OPUNC06G23820, OPUNC11G03470, OPUNC09G01940,
OPUNC03G10880, EPlOPUG00000000444, OPUNC10G01280, OPUNC11G04590, OPUNC01G15510, OPUNC01G05010, OPUNC04G04560, OPUNC05G09830, OPUNC12G00080, OPUNC10G06660, OP_Ba0089L24.47, OPUNC06G03940, OPUNC05G06780, OPUNC08G04500, OPUNC12G12730, OPUNC05G18330, OPUNC02G02620, OPUNC01G06490, OPUNC04G12930, OPUNC05G10890, OPUNC07G18460, OPUNC08G00480, OPUNC03G12320, OPUNC08G18820, OPUNC02G20370,
OPUNC08G06630, OPUNC04G13410, OPUNC04G13720, OPUNC07G24140, OPUNC05G10770, EPlOPUG00000002470, OPUNC01G38300, OPUNC01G16140, OPUNC03G30090, OPUNC07G16710, OPUNC05G16720, OPUNC07G01390, OPUNC06G09200, OPUNC11G01880, OPUNC07G22290, OPUNC06G01250, OPUNC01G18170, OPUNC02G31410, EPlOPUG00000001971, OPUNC12G02430, OPUNC09G06550, OPUNC09G14040, OPUNC03G37340, OPUNC12G01400, EPlOPUG00000004939,
OPUNC08G13660, OPUNC06G04130, EPlOPUG00000002955, OPUNC02G25190, OPUNC12G11950, OPUNC04G23520, OPUNC02G01660, OPUNC03G21810, OPUNC02G02060, OPUNC01G06500, OPUNC01G39530, OPUNC02G03400, OPUNC03G22730, OPUNC05G20230, OPUNC11G11310, OPUNC07G19610, OPUNC07G01200, OPUNC10G12460, OPUNC01G18180, OPUNC12G16590, OPUNC05G20980, OPUNC09G04150, OPUNC03G37160, EPlOPUG00000003071, OPUNC10G06010,
OPUNC10G08260, OPUNC02G32790, OPUNC02G23480, EPlOPUG00000002368, OPUNC01G10200, OPUNC05G19880, OPUNC11G05010, OPUNC06G14130, OPUNC05G10130, OPUNC06G05510, OPUNC05G18780, EPlOPUG00000004068, OPUNC01G21000, OPUNC08G12830, OPUNC12G10460, OPUNC07G07950, OPUNC01G44710, OPUNC10G11030, OPUNC03G20040, OPUNC01G43080, OPUNC01G27870, EPlOPUG00000002469, OPUNC07G22960, OPUNC02G32160, OPUNC07G12600,
OPUNC07G06000, OPUNC10G14350, OPUNC01G12920, OPUNC05G10310, OPUNC08G16010, EPlOPUG00000002932, OPUNC01G16980, OPUNC06G05960, OPUNC06G07660, OPUNC01G05870, OPUNC12G12800, OPUNC03G17160, OPUNC05G25020, OPUNC10G10300, OPUNC03G12840, OPUNC02G06500, OPUNC03G37120, OPUNC07G19880, OP_Ba0021N11.8, OPUNC04G02890, OPUNC06G18120, OPUNC03G22390, OPUNC07G00080, OPUNC04G04200, OPUNC01G05220,
OPUNC03G11230, EPlOPUG00000000953, OPUNC02G10670, OPUNC11G03690, OPUNC08G13640, OPUNC05G20970, OPUNC04G10290, OPUNC06G13890, OPUNC01G30740, OPUNC02G20140, OPUNC03G21480, OPUNC03G29910, OPUNC10G16340, EPlOPUG00000000032, OPUNC06G16250, OPUNC06G12150, OPUNC10G11610, OPUNC11G15780, OPUNC03G32320, OPUNC07G03380, OPUNC01G13690, OPUNC10G07640, OPUNC06G16670, OPUNC01G16160, OPUNC02G05580,
OPUNC01G17690, OPUNC06G23340, OPUNC03G38100, OPUNC11G09640, OPUNC05G03450, OPUNC12G10810, OPUNC05G05850, OPUNC08G15760, OPUNC11G09610, OPUNC10G05250, MLO, OPUNC02G10270, OPUNC01G37960, OPUNC01G05520, EPlOPUG00000003157, OPUNC02G00140, OPUNC03G23200, OPUNC06G19670, OPUNC05G12010, OPUNC05G06830, EPlOPUG00000004934, OPUNC05G16390, OPUNC03G11710, OPUNC04G13100, EPlOPUG00000003626,
EPlOPUG00000002307, OPUNC07G11760, OPUNC10G06700, OPUNC08G09750, OPUNC10G12080, OPUNC09G09640, OPUNC03G26510, OPUNC06G15860, OPUNC07G14170, OPUNC07G12990, OPUNC03G23900
